UMP biosynthesis via de novo pathway in Caloramator australicus RC3

Class: Pyrimidine metabolism. Proteins placed by automatic annotation (unreviewed entries).

Sub-pathway: (S)-dihydroorotate from bicarbonate
Step 2 of 3: aspartate carbamoyltransferase (EC 2.1.3.2). Genes: pyrB (CAAU_1392, I7J550)
  carbamoyl phosphate + L-aspartate = N-carbamoyl-L-aspartate + phosphate + H(+) [RHEA:20013]
Step 3 of 3: dihydroorotase (EC 3.5.2.3). Genes: pyrC (CAAU_1394, I7KUB2)
  (S)-dihydroorotate + H2O = N-carbamoyl-L-aspartate + H(+) [RHEA:24296]

Sub-pathway: orotate from (S)-dihydroorotate (NAD(+) route)
Step 1 of 1: dihydroorotate dehydrogenase (NAD(+)) (EC 1.3.1.14). Genes: pyrD (CAAU_1397, I7J552)
  (S)-dihydroorotate + NAD(+) = orotate + NADH + H(+) [RHEA:13513]
  (S)-dihydroorotate + A = orotate + AH2 [RHEA:18073]

Sub-pathway: UMP from orotate
Step 1 of 2: orotate phosphoribosyltransferase (EC 2.4.2.10). Genes: pyrE (CAAU_1398, I7LJ71)
  orotidine 5'-phosphate + diphosphate = orotate + 5-phospho-alpha-D-ribose 1-diphosphate [RHEA:10380]
Step 2 of 2: orotidine-5'-phosphate decarboxylase (EC 4.1.1.23). Genes: pyrF (CAAU_1395, I7K7G7)
  orotidine 5'-phosphate + H(+) = UMP + CO2 [RHEA:11596]

Not placed at a step:
Other members. Genes: pyrK (CAAU_1396, I7LGR9)
